# Salinimonas marina G2-b

Carbohydrate-active enzymes of this genome, by CAZy family (locus or protein name [GenBank protein]).
Taxonomy ID: 2785918
Lineage: cellular organisms; Bacteria; Pseudomonadati; Pseudomonadota; Gammaproteobacteria; Alteromonadales; Alteromonadaceae; Alteromonas/Salinimonas group; Salinimonas
Glycoside Hydrolases (GH) in 32 proteins; GlycosylTransferases (GT) in 47 proteins; Polysaccharide Lyases (PL) in 1 proteins; Carbohydrate Esterases (CE) in 3 proteins; Carbohydrate-Binding Modules (CBM) in 7 proteins

GH3
  IT774_14800 (fragment) [QPG05356.1]
  IT774_09855 (NagZ) [QPG04545.1]
  IT774_00715 [QPG05836.1]
GH8
  IT774_02295 [QPG06081.1]
GH13
  IT774_08620 (fragment) [QPG04342.1]
  IT774_08555 [QPG04331.1]
  IT774_14200 [QPG05252.1]
  IT774_09035 [QPG04409.1]
  IT774_08565 [QPG04333.1]
  IT774_05630 [QPG06639.1]
GH16
  IT774_08610 [QPG07176.1]
GH23
  IT774_12625 (MltF) [QPG04987.1]
  IT774_14695 [QPG07250.1]
GH31
  IT774_06715 [QPG06816.1]
GH36
  IT774_06085 [QPG06711.1]
GH42
  IT774_06095 (fragment) [QPG06713.1]
  IT774_06090 (fragment) [QPG06712.1]
  IT774_06100 (fragment) [QPG06714.1]
GH73
  IT774_12520 (FlgJ) [QPG04970.1]
GH77
  IT774_07005 (MalQ) [QPG06864.1]
GH103
  IT774_15405 [QPG05460.1]
  IT774_05725 [QPG06654.1]
GH144
  IT774_00275 [QPG05768.1]
GH171
  IT774_14790 [QPG05355.1]
GH186
  IT774_16100 [QPG05585.1]
GHnc
  IT774_07800 [QPG06998.1]
  IT774_11855 [QPG07217.1]
  IT774_09345 (MltG) [QPG04460.1]
  IT774_08980 [QPG07180.1]
GT2
  IT774_12445 [QPG04958.1]
  IT774_14755 [QPG05348.1]
  IT774_12905 [QPG05033.1]
  IT774_14750 [QPG05347.1]
  IT774_12440 [QPG04957.1]
  IT774_13275 [QPG05094.1]
  IT774_16095 (MdoH) [QPG05584.1]
  IT774_04195 [QPG06399.1]
  IT774_12910 [QPG07227.1]
  IT774_01865 [QPG06027.1]
  IT774_07775 [QPG06993.1]
  IT774_04135 [QPG06387.1]
GT2+GT4
  IT774_01850 (fragment) [QPG06024.1]
  IT774_01835 [QPG06021.1]
GT4
  IT774_13290 [QPG05097.1]
  IT774_10050 [QPG04578.1]
  IT774_13545 [QPG05140.1]
  IT774_13520 [QPG05135.1]
  IT774_13300 [QPG05099.1]
  IT774_12435 [QPG04956.1]
  IT774_10055 [QPG04579.1]
  IT774_04145 (fragment) [QPG06389.1]
  IT774_04275 (fragment) [QPG06415.1]
  IT774_04170 [QPG06394.1]
  IT774_04150 (fragment) [QPG06390.1]
  IT774_04215 [QPG06403.1]
  IT774_16930 [QPG05715.1]
  IT774_04175 [QPG06395.1]
GT4+GTnc+GTnc
  IT774_01820 [QPG06018.1]
GT5
  IT774_00820 (GlgA) [QPG05854.1]
GT9
  IT774_16965 (fragment) [QPG07276.1]
GT19
  IT774_12680 (LpxB) [QPG04994.1]
GT28
  IT774_03550 (MurG) [QPG06287.1]
GT30
  IT774_15455 (WaaA) [QPG05468.1]
GT35
  IT774_10385 [QPG04639.1]
GT51
  IT774_15395 (MrcB) [QPG05458.1]
  IT774_15165 [QPG05417.1]
GT81
  IT774_09030 [QPG04408.1]
GT119
  IT774_03545 (FtsW) [QPG06286.1]
  IT774_08975 (RodA) [QPG07179.1]
GTnc
  IT774_12400 (fragment) [QPG04951.1]
  IT774_12405 (fragment) [QPG04952.1]
  IT774_09765 (fragment) [QPG07191.1]
  IT774_04245 [QPG06409.1]
PL6
  IT774_12825 [QPG05018.1]
CE4
  IT774_10115 (PuuE) [QPG04591.1]
CE9
  IT774_15715 (NagA) [QPG05520.1]
CE11
  IT774_03580 (LpxC) [QPG06293.1]
CBM41+CBM48+GH13
  IT774_02905 (PulA) [QPG07119.1]
CBM48+GH13
  IT774_15685 [QPG05514.1]
  IT774_07015 (GlgX) [QPG06865.1]
CBM50
  IT774_01085 (fragment) [QPG05890.1]
  IT774_14650 [QPG07249.1]
CBMnc
  IT774_15530 [QPG05483.1]